Folate biosynthesis - Aedoeadaptatus ivorii
KEGG pathway piv00790
Organism: Aedoeadaptatus ivorii (Prokaryotes > Bacteria > other Bacillota > Aedoeadaptatus)
Projected from a reference pathway through KEGG orthologs, so not all of it need apply to this organism.
Class: Metabolism > Metabolism of cofactors and vitamins

Reactions:
* 7,8-Dihydroneopterin 3'-triphosphate => 7,8-Dihydroneopterin. 7,8-Dihydroneopterin 3'-triphosphate + 3 H2O <=> 7,8-Dihydroneopterin + 3 Orthophosphate (R04620, EC 3.1.3.1). Catalysed by alkaline phosphatase: phoA (NCTC13079_01414).
* Dihydrofolate <=> Tetrahydrofolate. Tetrahydrofolate + NAD+ <=> Dihydrofolate + NADH + H+ (R00936, EC 1.5.1.3). Catalysed by dihydrofolate reductase: dhfrIII (NCTC13079_01264).
* Dihydrofolate <=> Tetrahydrofolate. Tetrahydrofolate + NADP+ <=> Dihydrofolate + NADPH + H+ (R00939, EC 1.5.1.3). Catalysed by dihydrofolate reductase: dhfrIII.
* GTP => 2,5-Diamino-6-(5-phospho-D-ribosylamino)pyrimidin-4(3H)-one. GTP + 4 H2O <=> Formate + 2,5-Diamino-6-(5-phospho-D-ribosylamino)pyrimidin-4(3H)-one + 2 Orthophosphate (R00425, EC 3.5.4.25). Catalysed by 3,4-dihydroxy 2-butanone 4-phosphate synthase / GTP cyclohydrolase II: ribBA (NCTC13079_00487).
* Dihydrofolate <=> Folate. Dihydrofolate + NAD+ <=> Folate + NADH + H+ (R02235, EC 1.5.1.3). Catalysed by dihydrofolate reductase: dhfrIII.
* Folate => Tetrahydrofolate. Tetrahydrofolate + 2 NAD+ <=> Folate + 2 NADH + 2 H+ (R00937, EC 1.5.1.3). Catalysed by dihydrofolate reductase: dhfrIII.
* Folate => Tetrahydrofolate. Tetrahydrofolate + 2 NADP+ <=> Folate + 2 NADPH + 2 H+ (R00940, EC 1.5.1.3). Catalysed by dihydrofolate reductase: dhfrIII.
* Dihydrofolate <=> Folate. Dihydrofolate + NADP+ <=> Folate + NADPH + H+ (R02236, EC 1.5.1.3). Catalysed by dihydrofolate reductase: dhfrIII.
* 7,8-Dihydrobiopterin => Tetrahydrobiopterin. Tetrahydrobiopterin + NADP+ <=> 7,8-Dihydrobiopterin + NADPH + H+ (R11765, EC 1.5.1.3). Catalysed by dihydrofolate reductase: dhfrIII.
